Organism: Bacillus swezeyi. Proteins placed by automatic annotation (unreviewed entries).

Other members. Genes: resA (BW143_15450, A0A1R1QG28)

Pathway: cytochrome c assembly (protein modification) in Bacillus swezeyi.
